One subsystem of EMBL GEMs Spiroplasma apis B31, a genome-scale metabolic model of Spiroplasma apis B31: 3 reactions and 3 genes.
The model file names no subsystems; reactions are grouped by the subsystem or pathway that their identifiers have in BiGG, VMH, KEGG or MetaCyc, so a group may be only a fragment of its pathway.

reaction | equation | compartment | EC | gene rule | PMID
Adenylate kinase (Inorganic triphosphate) | AMP + Inorganic triphosphate <-> ADP + Diphosphate | cytosol | 2.7.4.3 | WP_023790149.1 | -
CTP synthase  NH3 | ATP + Ammonium + UTP -> ADP + CTP + 2 H+ + Phosphate | cytosol | 6.3.4.2 | WP_023790262.1 | -
5-Methylcytosine aminohydrolase | H+ + H2O + 5-Methylcytosine <-> Ammonium + Thymine | cytosol | 3.5.4.1 | WP_023788788.1 | -

Subsystem: Nucleotide Metabolism